Carbohydrate-active enzymes of one genome, by CAZy family (locus or protein name [GenBank protein]).
Glycoside Hydrolases (GH) in 94 proteins; GlycosylTransferases (GT) in 46 proteins; Polysaccharide Lyases (PL) in 1 proteins; Carbohydrate Esterases (CE) in 3 proteins; Carbohydrate-Binding Modules (CBM) in 20 proteins

GH1 (4): AAYO93_02720 [XAO69060.1]; AAYO93_17165 [XAO67980.1]; AAYO93_05600 [XAO69601.1]; AAYO93_00135 [XAO68579.1]
GH2 (4): AAYO93_17230 [XAO67993.1]; AAYO93_18910 [XAO68313.1]; AAYO93_00270 [XAO68605.1]; AAYO93_02735 (UidA) [XAO69063.1]
GH3 (8): AAYO93_18185 [XAO68178.1]; AAYO93_03750 [XAO69255.1]; AAYO93_19555 [XAO68439.1]; AAYO93_16280 [XAO67812.1]; AAYO93_14340 (NagZ) [XAO67443.1]; AAYO93_07905 [XAO70018.1]; AAYO93_16365 [XAO67829.1]; AAYO93_16905 [XAO67930.1]
GH4 (2): AAYO93_12925 [XAO67180.1]; AAYO93_09825 [XAO70379.1]
GH5 (5): AAYO93_02310 (fragment) [XAO70535.1]; AAYO93_00655 (fragment) [XAO68678.1]; AAYO93_11520 [XAO66918.1]; AAYO93_19345 [XAO68397.1]; AAYO93_01305 [XAO68801.1]
GH10 (1): AAYO93_02860 [XAO69087.1]
GH13 (10): AAYO93_07885 [XAO70434.1]; AAYO93_09490 (TreS) [XAO70320.1]; AAYO93_01750 [XAO68886.1]; AAYO93_11375 [XAO66891.1]; AAYO93_03645 [XAO70544.1]; AAYO93_07190 (GlgX) [XAO69887.1]; AAYO93_07175 [XAO70428.1]; AAYO93_02060 [XAO68940.1]; AAYO93_17835 [XAO68109.1]; AAYO93_02040 [XAO68936.1]
GH15 (6): AAYO93_10775 [XAO66776.1]; AAYO93_01010 (fragment) [XAO68745.1]; AAYO93_05850 [XAO69643.1]; AAYO93_13790 [XAO67344.1]; AAYO93_06510 [XAO69765.1]; AAYO93_11395 [XAO66895.1]
GH16 (1): AAYO93_11430 [XAO66902.1]
GH18+CBM5+CBM5 (1): AAYO93_11545 [XAO66923.1]
GH20 (1): AAYO93_14240 [XAO67425.1]
GH25 (1): AAYO93_08295 [XAO70093.1]
GH26 (1): AAYO93_08530 [XAO70138.1]
GH29 (1): AAYO93_18890 [XAO68309.1]
GH31 (2): AAYO93_03795 (YicI) [XAO69263.1]; AAYO93_05855 [XAO69644.1]
GH32 (1): AAYO93_13325 [XAO67257.1]
GH32+CBM38+CBM38 (1): AAYO93_01505 [XAO68838.1]
GH35 (2): AAYO93_18950 [XAO68321.1]; AAYO93_15235 [XAO67613.1]
GH36 (3): AAYO93_02820 [XAO69079.1]; AAYO93_00225 [XAO68596.1]; AAYO93_15625 [XAO67690.1]
GH38 (2): AAYO93_00545 [XAO68658.1]; AAYO93_19655 [XAO68459.1]
GH39 (1): AAYO93_18915 [XAO68314.1]
GH42 (5): AAYO93_17795 [XAO68101.1]; AAYO93_02790 [XAO69074.1]; AAYO93_00750 [XAO68697.1]; AAYO93_00770 [XAO68701.1]; AAYO93_19550 [XAO68438.1]
GH43 (2): AAYO93_00555 [XAO68660.1]; AAYO93_17205 [XAO67988.1]
GH43+CBM91 (3): AAYO93_18920 [XAO68315.1]; AAYO93_19560 [XAO68440.1]; AAYO93_02725 [XAO69061.1]
GH51 (1): AAYO93_17160 [XAO67979.1]
GH55 (1): AAYO93_11010 (fragment) [XAO66818.1]
GH63 (1): AAYO93_17810 [XAO68104.1]
GH78 (2): AAYO93_02730 [XAO69062.1]; AAYO93_00050 [XAO68563.1]
GH93+CBM35+CBM13 (1): AAYO93_17155 [XAO67978.1]
GH93+CBMnc+CBMnc (1): AAYO93_17200 [XAO67987.1]
GH101+CBM51 (1): AAYO93_15710 [XAO67707.1]
GH106 (1): AAYO93_18975 [XAO68326.1]
GH116 (1): AAYO93_15620 [XAO67689.1]
GH127 (1): AAYO93_01165 [XAO68773.1]
GH130 (2): AAYO93_12785 [XAO67153.1]; AAYO93_12780 [XAO67152.1]
GH141+CBM108 (1): AAYO93_01510 [XAO68839.1]
GH141+CBM32+CBM32 (1): AAYO93_15615 (fragment) [XAO67688.1]
GH141+CBM47 (1): AAYO93_00430 [XAO68636.1]
GH172 (1): AAYO93_13330 [XAO67258.1]
GH176 (1): AAYO93_16505 [XAO67855.1]
GH184 (1): AAYO93_02110 [XAO68946.1]
GHnc (2): AAYO93_00345 [XAO68619.1]; AAYO93_02975 [XAO69106.1]
GT2 (15): AAYO93_06220 [XAO69712.1]; AAYO93_04580 [XAO69407.1]; AAYO93_11550 [XAO66924.1]; AAYO93_04520 [XAO69396.1]; AAYO93_00650 [XAO68677.1]; AAYO93_04615 [XAO69414.1]; AAYO93_03675 [XAO69241.1]; AAYO93_04505 [XAO69394.1]; AAYO93_04625 [XAO69416.1]; AAYO93_08525 [XAO70137.1]; AAYO93_04620 [XAO69415.1]; AAYO93_04960 [XAO69477.1]; AAYO93_19995 [XAO68526.1]; AAYO93_12140 [XAO67030.1]; AAYO93_06185 [XAO69705.1]
GT4 (17): AAYO93_04600 [XAO69411.1]; AAYO93_08245 [XAO70084.1]; AAYO93_16230 [XAO67802.1]; AAYO93_19400 [XAO68408.1]; AAYO93_09470 (GlgA) [XAO70316.1]; AAYO93_04605 [XAO69412.1]; AAYO93_14120 [XAO67403.1]; AAYO93_19450 [XAO68418.1]; AAYO93_04310 [XAO69356.1]; AAYO93_04510 [XAO70402.1]; AAYO93_09500 [XAO70322.1]; AAYO93_04955 [XAO69476.1]; AAYO93_04475 [XAO69389.1]; AAYO93_05350 [XAO69555.1]; AAYO93_16215 [XAO70493.1]; AAYO93_04560 [XAO69403.1]; AAYO93_19410 [XAO68410.1]
GT20 (1): AAYO93_06560 (OtsA) [XAO70419.1]
GT28 (1): AAYO93_10085 [XAO66645.1]
GT35 (1): AAYO93_07180 (GlgP) [XAO69885.1]
GT39 (1): AAYO93_05290 [XAO69543.1]
GT51 (4): AAYO93_10835 [XAO66787.1]; AAYO93_01760 [XAO68888.1]; AAYO93_04015 [XAO69303.1]; AAYO93_11445 [XAO66905.1]
GT119 (2): AAYO93_10090 (FtsW) [XAO66646.1]; AAYO93_18815 [XAO70509.1]
GTnc (4): AAYO93_04710 [XAO69432.1]; AAYO93_06230 [XAO69714.1]; AAYO93_04660 [XAO69422.1]; AAYO93_04965 [XAO69478.1]
PL9 (1): AAYO93_11450 [XAO66906.1]
CE7 (1): AAYO93_03770 [XAO70547.1]
CE9 (2): AAYO93_14285 (NagA) [XAO67433.1]; AAYO93_14325 (NagA) [XAO67440.1]
CBM2+CBM2+GH18 (1): AAYO93_19095 [XAO68349.1]
CBM5 (1): AAYO93_01430 [XAO68824.1]
CBM5+CBM5+CBM5 (1): AAYO93_17550 [XAO68052.1]
CBM35+GH39+CBM35+CBM35 (1): AAYO93_00220 [XAO68595.1]
CBM48+GH13 (1): AAYO93_07170 (GlgB) [XAO69884.1]
CBM50+CBM50+GH184 (1): AAYO93_10165 [XAO66661.1]
CBM67+GH78 (1): AAYO93_00020 [XAO68557.1]
CBMnc (1): AAYO93_17105 [XAO67968.1]

Together, these records describe Leifsonia sp. McL0608.